Arachidonate metabolism

Organism: Canis familiaris
Source: Reactome R-CFA-2142753; GO: arachidonate metabolic process (GO:0019369)

Inferred computationally, by protein orthology, from the curated human pathway; names of forms and residue numbers follow that pathway's proteins.

Part of: Fatty acid metabolism
Child pathways:
- Synthesis of Hepoxilins (HX) and Trioxilins (TrX)
- Synthesis of 15-eicosatetraenoic acid derivatives
- Synthesis of epoxy (EET) and dihydroxyeicosatrienoic acids (DHET)
- Synthesis of Prostaglandins (PG) and Thromboxanes (TX)
- Synthesis of 5-eicosatetraenoic acids
- Synthesis of 12-eicosatetraenoic acid derivatives
- Synthesis of (16-20)-hydroxyeicosatetraenoic acids (HETE)
- Synthesis of Leukotrienes (LT) and Eoxins (EX)

References, PMID: 19244215

Steps (the source gives no order):

Step 1: AWAT1 transfers acyl group from acyl-CoA to ARACOH, forming wax esters
Reaction: Acyl-CoA + ARACOH -> CoA-SH + wax ester
Compartment: endoplasmic reticulum lumen
Catalysed by: AWAT1 (DGAT2L6) [endoplasmic reticulum membrane], long-chain-alcohol O-fatty-acyltransferase activity (EC 2.3.1.75)
Where:
  ARACOH = icosan-1-ol
  CoA-SH = coenzyme A(4-)
References, PMID: 15671038

Step 2: FAAH hydrolyses AEA to AA and ETA
Reaction: AEA + H2O -> ETA + AA
Compartment: cytosol
Catalysed by: FAAH [endoplasmic reticulum membrane], fatty acid amide hydrolase activity (EC 3.5.1.99)
Where:
  AEA = anandamide
  ETA = ethanolaminium(1+)
  AA = arachidonate
References, PMID: 17015445, 19926788

Step 3: PLA2G4A (cPLA2) hydrolyzes phosphatidylcholine
Reaction: H2O [cytosol] + AA-PC [endoplasmic reticulum membrane] -> LysoPtdCho [endoplasmic reticulum membrane] + H+ [cytosol] + AA [cytosol]
Catalysed by: Active PLA2:phosphatidylcholine [endoplasmic reticulum membrane], A2-type glycerophospholipase activity (EC 3.1.1.4)
Where:
  AA-PC = 1-acyl-2-arachidonoyl-sn-glycero-3-phosphocholine
  LysoPtdCho = 1-O-acyl-sn-glycero-3-phosphocholine
  Active PLA2:phosphatidylcholine = complex of Ca2+, PC, phospho-PLA2G4A
  PC = 1,2-diacyl-sn-glycero-3-phosphocholine
  phospho-PLA2G4A: with O-phospho-L-serine at 505, O-phospho-L-serine at 727
References, PMID: 21746768, 21247147
Follows, from another pathway: Phospho-cPLA2 translocates to membranes when intracellular calcium levels increase (in phospho-PLA2 pathway)
Leads on, in another pathway, to: Arachidonate is hydroxylated to 17-HETE by CYP(1) (in Synthesis of (16-20)-hydroxyeicosatetraenoic acids (HETE)); Arachidonate is hydroxylated to 19-HETE by CYP(2) (in Synthesis of (16-20)-hydroxyeicosatetraenoic acids (HETE)); Arachidonate is hydroxylated to 18-HETE by CYP(1) (in Synthesis of (16-20)-hydroxyeicosatetraenoic acids (HETE)); Arachidonate oxidised to PGG2 (in Synthesis of Prostaglandins (PG) and Thromboxanes (TX)); Arachidonate is hydroxylated to 20-HETE by CYP(3) (in Synthesis of (16-20)-hydroxyeicosatetraenoic acids (HETE)); Arachidonate is hydroxylated to 16-HETE by CYP(1) (in Synthesis of (16-20)-hydroxyeicosatetraenoic acids (HETE))

Members (sub-pathways included) (40): A0A8I3S2G2, ABCC1, AKR1C3, ALOX12, ALOX12B, ALOX15, ALOX15B, ALOXE3, CYP1B1, CYP2J2, CYP2U1, CYP4A38, CYP4A39, CYP4B1, CYP4F22, CYP8B1, DGAT2L6, DPEP1, DPEP2, EPHX2, FAAH, GGT1, GPX1, GPX2, GPX4, HPGDS, LOC119863926, LOC119867058, LTA4H, PLA2G4A, PON1, PON2, PON3, PTGDS, PTGES, PTGES2, PTGIS, PTGS1, PTGS2, TBXAS1